# Ascorbate and aldarate metabolism - Allomicrovenator marinus
KEGG pathway bbae00053
Organism: Allomicrovenator marinus (Prokaryotes > Bacteria > Deltaproteobacteria > Allomicrovenator)
Genes are placed on KEGG's reference pathway by orthology. The organism may not use every step.
Class: Metabolism > Carbohydrate metabolism

UDP-GlcA/GalA biosynthesis, UDP-Glc => UDP-GlcA => UDP-GalA (module M00999, complete in this genome):
1) UDP-glucose => UDP-glucuronate. UDP-glucose + H2O + 2 NAD+ <=> UDP-glucuronate + 2 NADH + 2 H+ (R00286, EC 1.1.1.22). Catalysed by UDPglucose 6-dehydrogenase: FRD01_11205.
2) UDP-glucuronate <=> UDP-D-galacturonate (R01385, EC 5.1.3.6). Catalysed by UDP-glucuronate 4-epimerase: FRD01_17295.

Further reactions:
  D-Glucuronate <=> L-Gulonate. L-Gulonate + NADP+ <=> D-Glucuronate + NADPH + H+ (R01481, EC 1.1.1.2). Catalysed by alcohol dehydrogenase (NADP+): FRD01_19715.

Modules complete in this genome:
  UDP-GlcA/GalA biosynthesis, UDP-Glc => UDP-GlcA => UDP-GalA (M00999)
